L-histidine biosynthesis in Trichophyton benhamiae CBS 112371

Class: Amino-acid biosynthesis. Proteins placed by automatic annotation (unreviewed entries).

Sub-pathway: L-histidine from 5-phospho-alpha-D-ribose 1-diphosphate
Step 1 of 9: ATP phosphoribosyltransferase (EC 2.4.2.17). Genes: ARB_02430 (D4B1U9)
  1-(5-phospho-beta-D-ribosyl)-ATP + diphosphate = 5-phospho-alpha-D-ribose 1-diphosphate + ATP [RHEA:18473]
Step 3 of 9: phosphoribosyl-AMP cyclohydrolase (EC 3.5.4.19); phosphoribosyl-ATP diphosphatase (EC 3.6.1.31); histidinol dehydrogenase (EC 1.1.1.23). Genes: ARB_00034 (D4AV25)
  1-(5-phospho-beta-D-ribosyl)-5'-AMP + H2O = 1-(5-phospho-beta-D-ribosyl)-5-[(5-phospho-beta-D-ribosylamino)methylideneamino]imidazole-4-carboxamide [RHEA:20049]
  1-(5-phospho-beta-D-ribosyl)-ATP + H2O = 1-(5-phospho-beta-D-ribosyl)-5'-AMP + diphosphate + H(+) [RHEA:22828]
  L-histidinol + 2 NAD(+) + H2O = L-histidine + 2 NADH + 3 H(+) [RHEA:20641]
Step 5 of 9: imidazole glycerol-phosphate synthase (EC 4.3.2.10); glutaminase (EC 3.5.1.2). Genes: ARB_02630 (D4B2A2)
  5-[(5-phospho-1-deoxy-D-ribulos-1-ylimino)methylamino]-1-(5-phospho-beta-D-ribosyl)imidazole-4-carboxamide + L-glutamine = D-erythro-1-(imidazol-4-yl)glycerol 3-phosphate + 5-amino-1-(5-phospho-beta-D-ribosyl)imidazole-4-carboxamide + L-glutamate + H(+) [RHEA:24793]
  L-glutamine + H2O = L-glutamate + NH4(+) [RHEA:15889]
Step 6 of 9: imidazoleglycerol-phosphate dehydratase (EC 4.2.1.19). Genes: ARB_04064 (D4AIG9)
  D-erythro-1-(imidazol-4-yl)glycerol 3-phosphate = 3-(imidazol-4-yl)-2-oxopropyl phosphate + H2O [RHEA:11040]
Step 8 of 9: histidinol-phosphatase (EC 3.1.3.15). Genes: ARB_03552 (D4B512)
  L-histidinol phosphate + H2O = L-histidinol + phosphate [RHEA:14465]
